Biosynthesis of ansamycins - Streptomyces olivoreticuli
KEGG pathway sov01051
Organism: Streptomyces olivoreticuli (Prokaryotes > Bacteria > Actinomycetota > Streptomyces)
The steps and any description are KEGG's general ones. This genome's genes are matched to them by orthology.
Class: Metabolism > Metabolism of terpenoids and polyketides

Reactions:
- Aminofructose 6-phosphate => Iminoerythrose 4-phosphate. Aminofructose 6-phosphate + D-Ribose 5-phosphate <=> Iminoerythrose 4-phosphate + Sedoheptulose 7-phosphate (R06590, EC 2.2.1.1). Catalysed by transketolase: QZH56_04665, QZH56_15310, QZH56_15315, tkt (QZH56_27655).
- 27-O-Demethylrifamycin SV => Rifamycin. S-Adenosyl-L-methionine + 27-O-Demethylrifamycin SV <=> S-Adenosyl-L-homocysteine + Rifamycin (R06998, EC 2.1.1.315). Catalysed by 27-O-demethylrifamycin SV methyltransferase: QZH56_34125.

Other genes on the map:
- QZH56_33490: 3-hydroxyacyl-CoA dehydrogenase family protein [K16024]
- QZH56_33495: phosphopantetheine-binding protein [K16025]
- QZH56_33500: acyl-CoA dehydrogenase family protein [K16026; EC 1.2.99.11]
- QZH56_33505: HAD-IIIC family phosphatase [K16027]
